L-methionine biosynthesis via salvage pathway in Levilactobacillus parabrevis ATCC 53295

Class: Amino-acid biosynthesis. Proteins placed by automatic annotation (unreviewed entries).

Sub-pathway: S-methyl-5-thio-alpha-D-ribose 1-phosphate from S-methyl-5'-thioadenosine (hydrolase route)
Step 1 of 2: adenosylhomocysteine nucleosidase (EC 3.2.2.9). Genes: FD07_GL002205 (A0A0R1GUA7)
  5'-deoxyadenosine + H2O = 5-deoxy-D-ribose + adenine [RHEA:29859]
